Phenylalanine, tyrosine and tryptophan biosynthesis - Xylella fastidiosa M12
KEGG pathway xfm00400
Organism: Xylella fastidiosa M12 (Prokaryotes > Bacteria > other Gammaproteobacteria > Xylella)
Projected from a reference pathway through KEGG orthologs, so not all of it need apply to this organism.
Class: Metabolism > Amino acid metabolism

## Shikimate pathway, phosphoenolpyruvate + erythrose-4P => chorismate (module M00022, complete in this genome)
Step 1: Phosphoenolpyruvate + D-Erythrose 4-phosphate => 2-Dehydro-3-deoxy-D-arabino-heptonate 7-phosphate. Phosphoenolpyruvate + D-Erythrose 4-phosphate + H2O <=> 2-Dehydro-3-deoxy-D-arabino-heptonate 7-phosphate + Orthophosphate (R01826, EC 2.5.1.54). Catalysed by 3-deoxy-7-phosphoheptulonate synthase: Xfasm12_0021.
Step 2: 2-Dehydro-3-deoxy-D-arabino-heptonate 7-phosphate => 3-Dehydroquinate. 2-Dehydro-3-deoxy-D-arabino-heptonate 7-phosphate <=> 3-Dehydroquinate + Orthophosphate (R03083, EC 4.2.3.4). Catalysed by 3-dehydroquinate synthase: Xfasm12_0691.
Step 3: 3-Dehydroquinate <=> 3-Dehydroshikimate. 3-Dehydroquinate <=> 3-Dehydroshikimate + H2O (R03084, EC 4.2.1.10). Catalysed by 3-dehydroquinate dehydratase II: Xfasm12_0040.
Step 4: 3-Dehydroshikimate <=> Shikimate. Shikimate + NADP+ <=> 3-Dehydroshikimate + NADPH + H+ (R02413, EC 1.1.1.25). Catalysed by shikimate dehydrogenase: Xfasm12_1685.
Step 5: Shikimate => Shikimate 3-phosphate. ATP + Shikimate <=> ADP + Shikimate 3-phosphate (R02412, EC 2.7.1.71). Catalysed by shikimate kinase: Xfasm12_0692.
Step 6: Shikimate 3-phosphate <=> 5-O-(1-Carboxyvinyl)-3-phosphoshikimate. Phosphoenolpyruvate + Shikimate 3-phosphate <=> Orthophosphate + 5-O-(1-Carboxyvinyl)-3-phosphoshikimate (R03460, EC 2.5.1.19). Catalysed by 3-phosphoshikimate 1-carboxyvinyltransferase: Xfasm12_1496.
Step 7: 5-O-(1-Carboxyvinyl)-3-phosphoshikimate => Chorismate. 5-O-(1-Carboxyvinyl)-3-phosphoshikimate <=> Chorismate + Orthophosphate (R01714, EC 4.2.3.5). Catalysed by chorismate synthase: Xfasm12_0722.

## Tryptophan biosynthesis, chorismate => tryptophan (module M00023, complete in this genome)
Step 1: Chorismate => Anthranilate. Chorismate + Ammonia <=> Anthranilate + Pyruvate + H2O (R00985, EC 4.1.3.27). Catalysed by anthranilate synthase component I: Xfasm12_0179; anthranilate synthase component II: Xfasm12_0180. Alternatively: Chorismate + L-Glutamine <=> Anthranilate + Pyruvate + L-Glutamate (R00986, EC 4.1.3.27). Catalysed by anthranilate synthase component I: Xfasm12_0179; anthranilate synthase component II: Xfasm12_0180.
Step 2: Anthranilate <=> N-(5-Phospho-D-ribosyl)anthranilate. N-(5-Phospho-D-ribosyl)anthranilate + Diphosphate <=> Anthranilate + 5-Phospho-alpha-D-ribose 1-diphosphate (R01073, EC 2.4.2.18). Catalysed by anthranilate phosphoribosyltransferase: Xfasm12_0181.
Step 3: N-(5-Phospho-D-ribosyl)anthranilate <=> 1-(2-Carboxyphenylamino)-1-deoxy-D-ribulose 5-phosphate (R03509, EC 5.3.1.24). Catalysed by phosphoribosylanthranilate isomerase: Xfasm12_0727.
Step 4: 1-(2-Carboxyphenylamino)-1-deoxy-D-ribulose 5-phosphate <=> Indoleglycerol phosphate. 1-(2-Carboxyphenylamino)-1-deoxy-D-ribulose 5-phosphate <=> Indoleglycerol phosphate + CO2 + H2O (R03508, EC 4.1.1.48). Catalysed by indole-3-glycerol phosphate synthase: Xfasm12_0182.
Step 5: Indoleglycerol phosphate <=> L-Tryptophan. L-Serine + Indoleglycerol phosphate <=> L-Tryptophan + D-Glyceraldehyde 3-phosphate + H2O (R02722, EC 4.2.1.20). Catalysed by tryptophan synthase alpha chain: Xfasm12_0729; tryptophan synthase beta chain: Xfasm12_0728.

## Phenylalanine biosynthesis, chorismate => phenylpyruvate => phenylalanine (module M00024, complete in this genome)
Step 1: Chorismate <=> Prephenate (R01715, EC 5.4.99.5). Catalysed by chorismate mutase: Xfasm12_0483; chorismate mutase / prephenate dehydratase: Xfasm12_1497.
Step 2: Prephenate => Phenylpyruvate. Prephenate <=> Phenylpyruvate + H2O + CO2 (R01373, EC 4.2.1.51). Catalysed by chorismate mutase / prephenate dehydratase: Xfasm12_1497.
Step 3: Phenylpyruvate <=> L-Phenylalanine. L-Phenylalanine + 2-Oxoglutarate <=> Phenylpyruvate + L-Glutamate (R00694, EC 2.6.1.57, 2.6.1.9). Catalysed by histidinol-phosphate aminotransferase: Xfasm12_1418; aromatic-amino-acid transaminase: Xfasm12_0030.

## Tyrosine biosynthesis, chorismate => HPP => tyrosine (module M00025, complete in this genome)
Step 1: Chorismate <=> Prephenate. Reaction R01715 (Xfasm12_0483, Xfasm12_1497), as in step 1 of module M00024.
Step 2: Prephenate <=> 3-(4-Hydroxyphenyl)pyruvate. Prephenate + NAD+ <=> 3-(4-Hydroxyphenyl)pyruvate + CO2 + NADH + H+ (R01728, EC 1.3.1.12). Catalysed by prephenate dehydrogenase: Xfasm12_1510.
Step 3: 3-(4-Hydroxyphenyl)pyruvate <=> L-Tyrosine. L-Tyrosine + 2-Oxoglutarate <=> 3-(4-Hydroxyphenyl)pyruvate + L-Glutamate (R00734, EC 2.6.1.57, 2.6.1.9). Catalysed by histidinol-phosphate aminotransferase: Xfasm12_1418; aromatic-amino-acid transaminase: Xfasm12_0030.

## Further reactions
- Prephenate => L-Arogenate. Oxaloacetate + L-Arogenate <=> L-Aspartate + Prephenate (R01731, EC 2.6.1.57). Catalysed by aromatic-amino-acid transaminase: Xfasm12_0030.
- L-Arogenate => L-Phenylalanine. L-Arogenate <=> L-Phenylalanine + H2O + CO2 (R00691, EC 4.2.1.51). Catalysed by chorismate mutase / prephenate dehydratase: Xfasm12_1497.
- Chorismate => 3-Hydroxybenzoate. Chorismate <=> 3-Hydroxybenzoate + Pyruvate (R10597, EC 4.1.3.45). Catalysed by chorismate lyase / 3-hydroxybenzoate synthase: Xfasm12_2072.
- Indoleglycerol phosphate <=> Indole. Indoleglycerol phosphate <=> Indole + D-Glyceraldehyde 3-phosphate (R02340, EC 4.2.1.20). Catalysed by tryptophan synthase alpha chain: Xfasm12_0729; tryptophan synthase beta chain: Xfasm12_0728.
- Indole => L-Tryptophan. L-Serine + Indole <=> L-Tryptophan + H2O (R00674, EC 4.2.1.20). Catalysed by tryptophan synthase alpha chain: Xfasm12_0729; tryptophan synthase beta chain: Xfasm12_0728.

## Compounds on the reference map, across all species
Phosphoenolpyruvate; L-Tryptophan; L-Phenylalanine; L-Tyrosine; Anthranilate; 5-Phospho-alpha-D-ribose 1-diphosphate; Phenylpyruvate; 3,4-Dihydroxybenzoate; Chorismate; Prephenate; D-Erythrose 4-phosphate; Quinate; D-Fructose 1,6-bisphosphate; L-Aspartate 4-semialdehyde; Indole; Shikimate; 3-Hydroxybenzoate; L-Arogenate; 3-Dehydroquinate; D-Fructose 1-phosphate; 3-(4-Hydroxyphenyl)pyruvate; 5-O-(1-Carboxyvinyl)-3-phosphoshikimate; 1-(2-Carboxyphenylamino)-1-deoxy-D-ribulose 5-phosphate; 3-Dehydroshikimate; Shikimate 3-phosphate; Indoleglycerol phosphate; N-(5-Phospho-D-ribosyl)anthranilate; 2-Dehydro-3-deoxy-D-arabino-heptonate 7-phosphate; 6-Deoxy-5-ketofructose 1-phosphate; 2-Amino-3,7-dideoxy-D-threo-hept-6-ulosonic acid; L-Homophenylalanine; 2-Oxo-4-phenylbutyric acid; 2-Benzylmalic acid; 3-Benzylmalic acid; (4R,5R)-4,5-Dihydroxycyclohexa-1(6),2-diene-1-carboxylate

## Modules complete in this genome
- Shikimate pathway, phosphoenolpyruvate + erythrose-4P => chorismate (M00022)
- Tryptophan biosynthesis, chorismate => tryptophan (M00023)
- Phenylalanine biosynthesis, chorismate => phenylpyruvate => phenylalanine (M00024)
- Tyrosine biosynthesis, chorismate => HPP => tyrosine (M00025)

## Related pathways
- Glycolysis / Gluconeogenesis; Pentose phosphate pathway; Ubiquinone and other terpenoid-quinone biosynthesis; Tyrosine metabolism; Phenylalanine metabolism; Tryptophan metabolism; Carbon fixation by Calvin cycle; Folate biosynthesis
